Fatty acid oxidation in Methanobrevibacter smithii ATCC 35061
Subsystem of AGORA2 Methanobrevibacter smithii ATCC 35061, a genome-scale metabolic model of Methanobrevibacter smithii ATCC 35061, version 2.01. It holds 6 reactions and 1 gene.
Reactions are grouped by the subsystem they have in other AGORA2 strains.

reaction | equation | compartment | EC | gene rule | PMID
ACACT2r: acetyl-CoA C-acyltransferase (butanoyl-CoA) (r) | Acetyl-CoA + Butanoyl-CoA <-> 3-Oxohexanoyl-CoA + Coenzyme A | cytoplasm | 2.3.1.16 | peg.1552 | -
ACACT3r: acetyl-CoA C-acyltransferase (hexanoyl-CoA) (r) | Acetyl-CoA + Hexanoyl-CoA (n-C6:0CoA) <-> 3-Oxooctanoyl-CoA + Coenzyme A | cytoplasm | 2.3.1.16 | peg.1552 | -
ACACT4r: acetyl-CoA C-acyltransferase (octanoyl-CoA) (r) | Acetyl-CoA + Octanoyl-CoA (n-C8:0CoA) <-> 3-Oxodecanoyl-CoA + Coenzyme A | cytoplasm | 2.3.1.16 | peg.1552 | -
ACACT5r: acetyl-CoA C-acyltransferase (decanoyl-CoA) (r) | Acetyl-CoA + Decanoyl-CoA (n-C10:0CoA) <-> 3-Oxododecanoyl-CoA + Coenzyme A | cytoplasm | 2.3.1.16 | peg.1552 | -
ACACT6r: acetyl-CoA C-acyltransferase (dodecanoyl-CoA) (r) | Acetyl-CoA + Dodecanoyl-CoA (n-C12:0CoA) <-> 3-Oxotetradecanoyl-CoA + Coenzyme A | cytoplasm | 2.3.1.16 | peg.1552 | -
ACACT7r: acetyl-CoA C-acyltransferase (tetradecanoyl-CoA) (r) | Acetyl-CoA + Tetradecanoyl-CoA (n-C14:0CoA) <-> 3-oxopalmitoyl-CoA(4-) + Coenzyme A | cytoplasm | 2.3.1.16 | peg.1552 | -